A KEGG organism pathway
Organism: Brevibacillus sedimenti (Prokaryotes > Bacteria > Bacilli > Brevibacillus)
Genes are placed on KEGG's reference pathway by orthology. The organism may not use every step.
Only part of this genome's gene assignments is listed here.

Reaction sequence 1:
(1) GDP-mannose => GDP-4-dehydro-6-deoxy-D-mannose. GDP-mannose <=> GDP-4-dehydro-6-deoxy-D-mannose + H2O (R00888, EC 4.2.1.47). Catalysed by GDPmannose 4,6-dehydratase: gmd (IRT44_11250).
(2) GDP-4-dehydro-6-deoxy-D-mannose => GDP-L-fucose. GDP-L-fucose + NADP+ <=> GDP-4-dehydro-6-deoxy-D-mannose + NADPH + H+ (R05692, EC 1.1.1.271). Catalysed by GDP-L-fucose synthase: IRT44_11200.

Reaction sequence 2:
(1) UDP-N-acetyl-alpha-D-glucosamine <=> UDP-N-acetyl-D-mannosamine (R00420, EC 5.1.3.14). Catalysed by UDP-N-acetylglucosamine 2-epimerase (non-hydrolysing): wecB (IRT44_04165).
(2) UDP-N-acetyl-D-mannosamine => UDP-N-acetyl-D-mannosaminouronate. UDP-N-acetyl-D-mannosamine + 2 NAD+ + H2O <=> UDP-N-acetyl-D-mannosaminouronate + 2 NADH + 2 H+ (R03317, EC 1.1.1.336). Catalysed by UDP-N-acetyl-D-mannosaminuronic acid dehydrogenase: IRT44_10835.

Further reactions:
  UDP-glucose => UDP-glucuronate. UDP-glucose + H2O + 2 NAD+ <=> UDP-glucuronate + 2 NADH + 2 H+ (R00286, EC 1.1.1.22). Catalysed by UDPglucose 6-dehydrogenase: IRT44_14690, IRT44_19070.
  D-Glucose 1-phosphate => dTDP-glucose. dTTP + D-Glucose 1-phosphate <=> Diphosphate + dTDP-glucose (R02328, EC 2.7.7.24). Catalysed by glucose-1-phosphate thymidylyltransferase: IRT44_14675.
  UDP-N-acetyl-alpha-D-glucosamine => UDP-N-acetyl-2-amino-2-deoxy-D-glucuronate. UDP-N-acetyl-alpha-D-glucosamine + 2 NAD+ + H2O <=> UDP-N-acetyl-2-amino-2-deoxy-D-glucuronate + 2 NADH + 2 H+ (R00421, EC 1.1.1.136). Catalysed by UDP-N-acetyl-D-glucosamine dehydrogenase: IRT44_14970.
  D-Mannose 1-phosphate <=> GDP-mannose. GTP + D-Mannose 1-phosphate <=> Diphosphate + GDP-mannose (R00885, EC 2.7.7.13). Catalysed by mannose-1-phosphate guanylyltransferase / mannose-6-phosphate isomerase: IRT44_11195; mannose-1-phosphate guanylyltransferase / phosphomannomutase: IRT44_18240.
  N-Acetyl-alpha-D-glucosamine 1-phosphate => UDP-N-acetyl-alpha-D-glucosamine. UTP + N-Acetyl-alpha-D-glucosamine 1-phosphate <=> Diphosphate + UDP-N-acetyl-alpha-D-glucosamine (R00416, EC 2.7.7.23). Catalysed by bifunctional UDP-N-acetylglucosamine pyrophosphorylase / glucosamine-1-phosphate N-acetyltransferase: glmU (IRT44_05670).

The pathway described above: O-Antigen nucleotide sugar biosynthesis - Brevibacillus sedimenti
KEGG pathway ased00541
Class: Metabolism > Glycan biosynthesis and metabolism

Modules complete in this genome:
  GDP-L-Fuc biosynthesis, GDP-Man => GDP-L-Fuc (M01016)
  UDP-ManNAcA biosynthesis, UDP-GlcNAc => UDP-ManNAcA (M01014)
